Organism: Mus musculus (translated from human by orthology)

Regulation collected from pathway and interaction resources:
1. Src (Proto-oncogene tyrosine-protein kinase Src) activates [this gene product] [ACSN, KEGG, PhosphoSite, REACH, Sparser, iPTMnet; PMID 12547828, 12604349, 15782139, 16492141, 19017651, 20152177, 22315516, 9278444, 9592087, 24349408, 25377781, 28619516]
2. Prkcb (Protein kinase C beta type) activates [this gene product] [HPRD, PhosphoPoint, PhosphoSite, REACH, SIGNOR, Sparser, iPTMnet, phosphoELM; PMID 11502742, 19125584, 19478092, 21757728, 22438576, 27423695, 31073629, 31553086, 34200613]
3. Smad4 (SMAD family member 4) inhibits [this gene product] [ACSN, HPRD; PMID 11074002, 17018611, 19597490, 20519943, 21041997, 22514743, 9389648, 15761153]
4. Csnk2a1 (Casein kinase II subunit alpha) acts on [this gene product] [HPRD, PhosphoSite, iPTMnet, phosphoELM; PMID 12804768, 19114660, 21536752, 21545357, 23758859]
5. Csnk1e acts on [this gene product] [HINT, HPRD, IntAct, Lit-BM-17, NetworKIN, SPIKE; PMID 16616143, 33961781, 25241761, 17570479]
6. Itch (E3 ubiquitin-protein ligase Itchy) inhibits [this gene product] [BioGRID, HPRD, SIGNOR; PMID 19478092, 11782481, 28542131]
7. Csnk2b (Casein kinase II subunit beta) acts on [this gene product] [HPRD, HPRD-phos, PhosphoSite, SIGNOR, iPTMnet, phosphoELM; PMID 12804768, 20166139]
8. [this gene product] ([this gene product]) acts on [this gene product] [CellChatDB, Cellinker, HPRD; PMID 32196115, 10026224]
9. Prkca activates [this gene product] [HPRD, NetworKIN, PhosphoPoint, PhosphoSite, SIGNOR, iPTMnet, phosphoELM; PMID 11502742, 17570479]
10. Prkch (Protein kinase C eta type) acts on [this gene product] [DIP, Sparser, iPTMnet; PMID 19114660, 28600395]
11. Atm (Serine-protein kinase ATM) acts on [this gene product] [SPIKE; PMID 17525332]
12. Cgn acts on [this gene product] [CellTalkDB, Fantom5, STRING, iTALK; PMID 32196115]
13. Csnk2a2 (Casein kinase II subunit alpha') acts on [this gene product] [HPRD, PhosphoPoint, PhosphoSite, phosphoELM; PMID 12804768]
14. Grk6 acts on [this gene product] [PhosphoSite; PMID 27185880]
15. Prkce (Protein kinase C epsilon type) activates [this gene product] [HPRD, PhosphoSite, SIGNOR, iPTMnet, phosphoELM; PMID 21545357]
16. Prkcg (Protein kinase C gamma type) activates [this gene product] [HPRD, PhosphoPoint, PhosphoSite, SIGNOR, iPTMnet, phosphoELM; PMID 11502742]
17. Ptprj acts on [this gene product] [DEPOD; PMID 19332538]
18. Tgfbr1 (TGF-beta receptor type-1) acts on [this gene product] [HPRD, PhosphoPoint; PMID 15761153]
19. Yes1 (Tyrosine-protein kinase Yes) acts on [this gene product] [HPRD, PhosphoPoint; PMID 11950934]
20. Signalling regulators without a cited paper, each acts on [this gene product]: Camk2b, Camk2g, Plk3 [PhosphoSite]; Prkcd [HPRD, PhosphoSite, phosphoELM]; Prkcz [PhosphoSite, iPTMnet]
21. Signalling regulators without a cited paper, each activates [this gene product]: Ncoa1 [KEGG]
22. Signalling regulators without a cited paper, each inhibits [this gene product]: Ppp2ca [KEGG]
23. Nr3c1 (Glucocorticoid receptor) induces transcription of [this gene product] [ExTRI, GEREDB, NTNU.Curated; PMID 18501346, 18782596]
24. Hey1 induces transcription of [this gene product] [GEREDB, TRRUST, DoRothEA confidence D; PMID 17028039]
25. Runx1 induces transcription of [this gene product] [Pavlidis2021; PMID 25452107]
26. Snai2 (Zinc finger protein SNAI2) represses transcription of [this gene product] [ExTRI, NTNU.Curated; PMID 16924233]
27. Sp3 (Transcription factor Sp3) induces transcription of [this gene product] [ExTRI, NTNU.Curated; PMID 19437620]
28. Yy1 (Transcriptional repressor protein YY1) induces transcription of [this gene product] [ExTRI, NTNU.Curated; PMID 19437620]
29. Phosphorylation at Ser338 by Prkca [HPRD, KEA, PhosphoSite, SIGNOR, phosphoELM; PMID 11502742, 17570479]; Prkcg [HPRD, KEA, PhosphoSite, SIGNOR, phosphoELM; PMID 11502742]; Prkcb [HPRD, KEA, PhosphoSite, SIGNOR, phosphoELM; PMID 11502742]; Prkca [SIGNOR; PMID 11502742]; Prkce [HPRD, PhosphoSite, phosphoELM]; Prkcd [HPRD, PhosphoSite, phosphoELM]
30. Phosphorylation at Ser342 by Prkca [HPRD, KEA, PhosphoSite, SIGNOR, phosphoELM; PMID 11502742, 17570479]; Prkcg [HPRD, KEA, PhosphoSite, SIGNOR, phosphoELM; PMID 11502742]; Prkcb [HPRD, KEA, PhosphoSite, SIGNOR, phosphoELM; PMID 11502742]; Prkce [HPRD, PhosphoSite, phosphoELM]; Prkcd [HPRD, PhosphoSite, phosphoELM]
31. Phosphorylation at Thr402 by Prkce [PhosphoSite]; Csnk2a1 [PhosphoSite]; Prkcz [PhosphoSite]
32. Phosphorylation at Thr403 by Csnk2b [HPRD, KEA, PhosphoSite, SIGNOR, phosphoELM; PMID 12804768]; Prkce [HPRD, PhosphoSite, SIGNOR, phosphoELM; PMID 21545357]; Csnk2a1 [HPRD, KEA, PhosphoSite, phosphoELM; PMID 12804768]; Csnk2a2 [HPRD, KEA, PhosphoSite, phosphoELM; PMID 12804768]; Prkcz [PhosphoSite]
33. Phosphorylation at Ser407 by Csnk2b [HPRD, KEA, PhosphoSite, SIGNOR, phosphoELM; PMID 12804768, 20166139]; Csnk2a1 [HPRD, KEA, PhosphoSite, phosphoELM; PMID 12804768]; Csnk2a2 [HPRD, KEA, PhosphoSite, phosphoELM; PMID 12804768]
34. Phosphorylation at Thr423 by Prkce [SIGNOR; PMID 21545357]
35. Phosphorylation at Ser489 by Prkcb [PhosphoSite, REACH, Sparser; PMID 22438576, 34200613]
36. Binding partners, no direction known: Csnk1a1 [HPRD, SPIKE; PMID 16616143]; Gjb1 [HPRD, SPIKE; PMID 10581193, 16189514]; Smurf1 [ACSN, HPRD; PMID 15761148, 21572392, 22949611, 15761153]; Syne4 [HINT, IntAct; PMID 33961781, 25416956]

Target: Ocln
Identifier: Q61146
Protein name: Occludin